Citrate cycle (TCA cycle) - Solidesulfovibrio carbinolicus
KEGG pathway dcb00020
Organism: Solidesulfovibrio carbinolicus (Prokaryotes > Bacteria > Thermodesulfobacteriota > Solidesulfovibrio)
Projected from a reference pathway through KEGG orthologs, so not all of it need apply to this organism.
Class: Metabolism > Carbohydrate metabolism

The citrate cycle (TCA cycle, Krebs cycle) is an important aerobic pathway for the final steps of the oxidation of carbohydrates and fatty acids. The cycle starts with acetyl-CoA, the activated form of acetate, derived from glycolysis and pyruvate oxidation for carbohydrates and from beta oxidation of fatty acids. The two-carbon acetyl group in acetyl-CoA is transferred to the four-carbon compound of oxaloacetate to form the six-carbon compound of citrate. In a series of reactions two carbons in citrate are oxidized to CO2 and the reaction pathway supplies NADH for use in the oxidative phosphorylation and other metabolic processes. The pathway also supplies important precursor metabolites including 2-oxoglutarate. At the end of the cycle the remaining four-carbon part is transformed back to oxaloacetate. According to the genome sequence data, many organisms seem to lack genes for the full cycle, but contain genes for specific segments.

Citrate cycle, first carbon oxidation, oxaloacetate => 2-oxoglutarate (module M00010, complete in this genome):
(1) Oxaloacetate + Acetyl-CoA <=> Citrate. Citrate + CoA <=> Acetyl-CoA + H2O + Oxaloacetate (R00351, EC 2.3.3.1). Catalysed by citrate synthase: gltA (C3Y92_12625), gltA (C3Y92_13695).
(2) Citrate <=> Isocitrate. Citrate <=> cis-Aconitate + H2O (R01325, EC 4.2.1.3). Catalysed by aconitate hydratase A / 2-methylisocitrate dehydratase: C3Y92_03145. Then: Isocitrate <=> cis-Aconitate + H2O (R01900, EC 4.2.1.3). Catalysed by aconitate hydratase A / 2-methylisocitrate dehydratase: C3Y92_03145. Alternatively: Citrate <=> Isocitrate (R01324, EC 4.2.1.3). Catalysed by aconitate hydratase A / 2-methylisocitrate dehydratase: C3Y92_03145.
(3) Isocitrate => 2-Oxoglutarate. Isocitrate + NADP+ <=> Oxalosuccinate + NADPH + H+ (R01899, EC 1.1.1.42). Catalysed by isocitrate dehydrogenase: C3Y92_12950. Then: Oxalosuccinate <=> 2-Oxoglutarate + CO2 (R00268, EC 1.1.1.42). Catalysed by isocitrate dehydrogenase: C3Y92_12950. Alternatively: Isocitrate + NADP+ <=> 2-Oxoglutarate + CO2 + NADPH + H+ (R00267, EC 1.1.1.42). Catalysed by isocitrate dehydrogenase: C3Y92_12950.

Citrate cycle (TCA cycle, Krebs cycle) (module M00009, partly present):
(1) Acetyl-CoA + Oxaloacetate <=> Citrate. Reaction R00351 (gltA), as in step 1 of module M00010.
(2) Citrate <=> Isocitrate. Reaction R01325 (C3Y92_03145), as in step 2 of module M00010. Then: Reaction R01900 (C3Y92_03145), as in step 2 of module M00010. Alternatively: Reaction R01324 (C3Y92_03145), as in step 2 of module M00010.
(3) Isocitrate => 2-Oxoglutarate. Reaction R01899 (C3Y92_12950), as in step 3 of module M00010. Then: Reaction R00268 (C3Y92_12950), as in step 3 of module M00010. Alternatively: Reaction R00267 (C3Y92_12950), as in step 3 of module M00010.
(4) 2-Oxoglutarate + Enzyme N6-(lipoyl)lysine => [Dihydrolipoyllysine-residue succinyltransferase] S-succinyldihydrolipoyllysine. Reaction R00621 then R03316 or R01700. No gene is listed for this step.
(5) [Dihydrolipoyllysine-residue succinyltransferase] S-succinyldihydrolipoyllysine <=> Succinyl-CoA + Enzyme N6-(dihydrolipoyl)lysine. Reaction R02570. No gene is listed for this step.
(6) Enzyme N6-(dihydrolipoyl)lysine <=> Enzyme N6-(lipoyl)lysine. Enzyme N6-(dihydrolipoyl)lysine + NAD+ <=> Enzyme N6-(lipoyl)lysine + NADH + H+ (R07618, EC 1.8.1.4). Catalysed by dihydrolipoyl dehydrogenase: C3Y92_06225.
Alternative to steps 4-5: 2-Oxoglutarate <=> Succinyl-CoA. 2 Reduced ferredoxin + Succinyl-CoA + CO2 + 2 H+ <=> 2 Oxidized ferredoxin + 2-Oxoglutarate + CoA (R01197, EC 1.2.7.11, 1.2.7.3). Catalysed by 2-oxoglutarate/2-oxoacid ferredoxin oxidoreductase subunit alpha: C3Y92_08000, C3Y92_08655, C3Y92_16765; 2-oxoglutarate/2-oxoacid ferredoxin oxidoreductase subunit beta: C3Y92_08005, C3Y92_08660, C3Y92_16770; 2-oxoglutarate ferredoxin oxidoreductase subunit delta: C3Y92_08650, C3Y92_16760; 2-oxoglutarate ferredoxin oxidoreductase subunit gamma: C3Y92_08665, C3Y92_16775.
(7) Succinyl-CoA <=> Succinate. ATP + Succinate + CoA <=> ADP + Orthophosphate + Succinyl-CoA (R00405, EC 6.2.1.5). Catalysed by succinyl-CoA synthetase alpha subunit: C3Y92_08670.
(8) Succinate <=> Fumarate. Quinone + Succinate <=> Hydroquinone + Fumarate (R02164, EC 1.3.5.1). Catalysed by succinate dehydrogenase flavoprotein subunit: C3Y92_04765; succinate dehydrogenase iron-sulfur subunit: frdB (C3Y92_04760); succinate dehydrogenase subunit C: C3Y92_04770.
(9) Fumarate <=> (S)-Malate. (S)-Malate <=> Fumarate + H2O (R01082, EC 4.2.1.2). Catalysed by fumarate hydratase subunit alpha: C3Y92_04755; fumarate hydratase subunit beta: C3Y92_04750; fumarate hydratase, class II: fumC (C3Y92_07815).
(10) (S)-Malate => Oxaloacetate. Reaction R00342 or R00361. No gene is listed for this step.

Further reactions:
Pyruvate <=> Acetyl-CoA. 2 Reduced ferredoxin + Acetyl-CoA + CO2 + 2 H+ <=> 2 Oxidized ferredoxin + Pyruvate + CoA (R01196, EC 1.2.7.1, 1.2.7.11). Catalysed by 2-oxoglutarate/2-oxoacid ferredoxin oxidoreductase subunit alpha: C3Y92_08000, C3Y92_08655, C3Y92_16765; 2-oxoglutarate/2-oxoacid ferredoxin oxidoreductase subunit beta: C3Y92_08005, C3Y92_08660, C3Y92_16770; pyruvate-ferredoxin/flavodoxin oxidoreductase: nifJ (C3Y92_02365), nifJ (C3Y92_09515).
Oxaloacetate => Phosphoenolpyruvate. ATP + Oxaloacetate <=> ADP + Phosphoenolpyruvate + CO2 (R00341, EC 4.1.1.49). Catalysed by phosphoenolpyruvate carboxykinase (ATP): C3Y92_12355.
Pyruvate => Oxaloacetate. ATP + Pyruvate + HCO3- <=> ADP + Orthophosphate + Oxaloacetate (R00344, EC 6.4.1.1). Catalysed by pyruvate carboxylase: C3Y92_12890.

Compounds on the reference map, across all species:
Pyruvate; Acetyl-CoA; 2-Oxoglutarate; Oxaloacetate; Succinate; Thiamin diphosphate; Phosphoenolpyruvate; Succinyl-CoA; Fumarate; (S)-Malate; Citrate; Isocitrate; cis-Aconitate; 2-(alpha-Hydroxyethyl)thiamine diphosphate; Oxalosuccinate; 3-Carboxy-1-hydroxypropyl-ThPP; Enzyme N6-(lipoyl)lysine; Enzyme N6-(dihydrolipoyl)lysine; [Dihydrolipoyllysine-residue succinyltransferase] S-succinyldihydrolipoyllysine; [Dihydrolipoyllysine-residue acetyltransferase] S-acetyldihydrolipoyllysine

Modules complete in this genome:
Citrate cycle, first carbon oxidation, oxaloacetate => 2-oxoglutarate (M00010)
Gluconeogenesis, oxaloacetate => fructose-6P (M00003)
Pyruvate oxidation, pyruvate => acetyl-CoA (M00307)

Related pathways:
Glycolysis / Gluconeogenesis; Ascorbate and aldarate metabolism; Fatty acid biosynthesis; Fatty acid degradation; Oxidative phosphorylation; Arginine biosynthesis; Alanine, aspartate and glutamate metabolism; Valine, leucine and isoleucine degradation; Tyrosine metabolism; D-Amino acid metabolism; Glyoxylate and dicarboxylate metabolism
